# Cell division > DNA replication > elongation > DNA-tracking platform > PCNA sliding clamp loader complex > component RFC1

Organism: Glycine max
Source: MapMan bin assignment (MapMan store resource 533)

Genes assigned to this bin (2):
- LOC100802809 (replication factor C subunit 1)
- LOC100790070 (replication factor C subunit 1)

Identifier: 13.1.3.4.2.1
Parent bin: Cell division > DNA replication > elongation > DNA-tracking platform > PCNA sliding clamp loader complex
